Pathway: Starch and sucrose metabolism - Arabidopsis thaliana (thale cress)
KEGG pathway ath00500
Organism: Arabidopsis thaliana (thale cress) (Eukaryotes > Plants > Eudicots > Mustard family)
Class: Metabolism > Carbohydrate metabolism

[Glycogen biosynthesis, glucose-1P => glycogen/starch (module M00854, complete in this genome)]
1) D-Glucose 1-phosphate => UDP-glucose. UTP + D-Glucose 1-phosphate <=> Diphosphate + UDP-glucose (R00289, EC 2.7.7.9). Catalysed by UTP--glucose-1-phosphate uridylyltransferase: UGP1 (AT3G03250), UGP2 (AT5G17310).
2) UDP-glucose => Amylose. UDP-glucose + Amylose <=> UDP + Amylose (R00292, EC 2.4.1.242). Catalysed by granule-bound starch synthase: GBSS1 (AT1G32900).
3) From the substrate of step 1: D-Glucose 1-phosphate => ADP-glucose. ATP + D-Glucose 1-phosphate <=> Diphosphate + ADP-glucose (R00948, EC 2.7.7.27). Catalysed by glucose-1-phosphate adenylyltransferase: APS2 (AT1G05610), APL2 (AT1G27680), APL4 (AT2G21590), APL3 (AT4G39210), APL1 (AT5G19220), ADG1 (AT5G48300).
4) ADP-glucose => Amylose. ADP-glucose + Amylose <=> ADP + Amylose (R02421, EC 2.4.1.21, 2.4.1.242). Catalysed by starch synthase: SS3 (AT1G11720), SS2 (AT3G01180), SS4 (AT4G18240), SS1 (AT5G24300); granule-bound starch synthase: GBSS1.
5) Amylose <=> Starch (R02110, EC 2.4.1.18). Catalysed by 1,4-alpha-glucan branching enzyme: SBE2.1 (AT2G36390), EMB2729 (AT3G20440), SBE2.2 (AT5G03650).

[Glycogen degradation, glycogen => glucose-6P (module M00855, partly present)]
1) Starch => D-Glucose 1-phosphate. Starch + Orthophosphate <=> Amylose + D-Glucose 1-phosphate (R02111, EC 2.4.1.1). Catalysed by glycogen phosphorylase: PHS1 (AT3G29320), PHS2 (AT3G46970); 4-alpha-glucanotransferase: DPE2 (AT2G40840), DPE1 (AT5G64860).
2) D-Glucose 1-phosphate <=> D-Glucose 6-phosphate (R08639, EC 5.4.2.2). Catalysed by phosphoglucomutase: PGM3 (AT1G23190), PGM2 (AT1G70730), PGM (AT5G51820).

[Further reactions]
Starch => Maltodextrin. Starch + n H2O <=> (n+1) Maltodextrin (R11261, EC 3.2.1.68). Catalysed by isoamylase: DBE1 (AT1G03310), ISA1 (AT2G39930), ISA3 (AT4G09020).
D-Glucose => D-Glucose 6-phosphate. ATP + D-Glucose <=> ADP + D-Glucose 6-phosphate (R00299, EC 2.7.1.1). Catalysed by hexokinase: HXK3 (AT1G47840), HKL1 (AT1G50460), HXK2 (AT2G19860), ATHXK4 (AT3G20040), HXK1 (AT4G29130), HKL3 (AT4G37840).
alpha,alpha-Trehalose => D-Glucose. alpha,alpha-Trehalose + H2O <=> 2 D-Glucose (R00010, EC 3.2.1.28). Catalysed by alpha,alpha-trehalase: TRE1 (AT4G24040).
D-Glucose 6-phosphate <=> D-Fructose 6-phosphate (R00771, EC 5.3.1.9). Catalysed by glucose-6-phosphate isomerase: PGI1 (AT4G24620), AT5G42740.
UDP-glucose + D-Glucose 6-phosphate => alpha,alpha'-Trehalose 6-phosphate. UDP-glucose + alpha-D-Glucose 6-phosphate <=> UDP + alpha,alpha'-Trehalose 6-phosphate (R02737, EC 2.4.1.15). Catalysed by trehalose 6-phosphate synthase/phosphatase: TPS7 (AT1G06410), TPS2 (AT1G16980), TPS3 (AT1G17000), TPS9 (AT1G23870), TPS10 (AT1G60140), ATTPS6 (AT1G68020), TPS8 (AT1G70290), TPS1 (AT1G78580), TPS11 (AT2G18700), TPS5 (AT4G17770), TPS4 (AT4G27550).
alpha,alpha'-Trehalose 6-phosphate => alpha,alpha-Trehalose. alpha,alpha'-Trehalose 6-phosphate + H2O <=> alpha,alpha-Trehalose + Orthophosphate (R02778, EC 3.1.3.12). Catalysed by trehalose 6-phosphate phosphatase: TPPC (AT1G22210), TPPD (AT1G35910), TPPB (AT1G78090), TPPE (AT2G22190), TPPF (AT4G12430), TPPG (AT4G22590), TPPH (AT4G39770), TPPI (AT5G10100), ATTPPA (AT5G51460), TPPJ (AT5G65140); trehalose 6-phosphate synthase/phosphatase: TPS7, TPS2, TPS3, TPS9, TPS10, ATTPS6, TPS8, TPS1, TPS11, TPS5, TPS4.
Cellobiose => D-Glucose. Cellobiose + H2O <=> 2 D-Glucose (R00306, EC 3.2.1.21). Catalysed by beta-glucosidase: BGLU11 (AT1G02850), BGLU40 (AT1G26560), BGLU1 (AT1G45191), BGLU4 (AT1G60090), BGLU5 (AT1G60260), BGLU6 (AT1G60270), BGLU21 (AT1G66270), BGLU22 (AT1G66280), ATA27 (AT1G75940), BGLU14 (AT2G25630), BGLU33 (AT2G32860), BGLU15 (AT2G44450), BGLU28 (AT2G44460), BGLU29 (AT2G44470), BGLU17 (AT2G44480), PEN2 (AT2G44490), BGLU25 (AT3G03640), PYK10 (AT3G09260), BGLU19 (AT3G21370), AT3G47050, BGLU27 (AT3G60120), BGLU16 (AT3G60130), DIN2 (AT3G60140), BGLU7 (AT3G62740), BGLU8 (AT3G62750), BGLU3 (AT4G22100), BGLU9 (AT4G27820), BGLU10 (AT4G27830), BGLU2 (AT5G16580), BGLU31 (AT5G24540), BGLU32 (AT5G24550), BGLU24 (AT5G28510), BGLU42 (AT5G36890), BGLU12 (AT5G42260), BGLU13 (AT5G44640), BGLU41 (AT5G54570); beta-glucosidase: AT3G47000, AT3G47010, AT3G47040, AT5G04885, AT5G20940, AT5G20950; beta-glucosidase: BGLU45 (AT1G61810), BGLU46 (AT1G61820), BGLU43 (AT3G18070), BGLU44 (AT3G18080), BGLU47 (AT4G21760).
Cellulose => Cellodextrin. Cellulose + H2O <=> Cellulose + Cellodextrin (R11307, EC 3.2.1.4). Catalysed by endoglucanase: CEL2 (AT1G02800), CEL5 (AT1G22880), GH9B6 (AT1G23210), GH9C1 (AT1G48930), GH9C2 (AT1G64390), KOR2 (AT1G65610), GH9B1 (AT1G70710), CEL3 (AT1G71380), GH9B9 (AT2G44540), GH9B10 (AT2G44550), GH9B11 (AT2G44560), GH9B12 (AT2G44570), GH9A4 (AT3G43860), GH9B13 (AT4G02290), GH9C3 (AT4G11050), GH9A3 (AT4G24260), GH9B16 (AT4G38990), GH9B17 (AT4G39000), GH9B18 (AT4G39010), GH9A1 (AT5G49720).
Cellodextrin => Cellobiose + D-Glucose. Cellodextrin + (n-2) H2O <=> (n-2) D-Glucose + Cellobiose (R02887, EC 3.2.1.21). Catalysed by beta-glucosidase: BGLU11, BGLU40, BGLU1, BGLU4, BGLU5, BGLU6, BGLU21, BGLU22, ATA27, BGLU14, BGLU33, BGLU15, BGLU28, BGLU29, BGLU17, PEN2, BGLU25, PYK10, BGLU19, AT3G47050, BGLU27, BGLU16, DIN2, BGLU7, BGLU8, BGLU3, BGLU9, BGLU10, BGLU2, BGLU31, BGLU32, BGLU24, BGLU42, BGLU12, BGLU13, BGLU41; beta-glucosidase: AT3G47000, AT3G47010, AT3G47040, AT5G04885, AT5G20940, AT5G20950; beta-glucosidase: BGLU45, BGLU46, BGLU43, BGLU44, BGLU47.
Cellodextrin <=> Cellobiose (R11308, EC 3.2.1.4). Catalysed by endoglucanase: CEL2, CEL5, GH9B6, GH9C1, GH9C2, KOR2, GH9B1, CEL3, GH9B9, GH9B10, GH9B11, GH9B12, GH9A4, GH9B13, GH9C3, GH9A3, GH9B16, GH9B17, GH9B18, GH9A1.
ADP-glucose => D-Glucose 1-phosphate. ADP-glucose + H2O <=> AMP + D-Glucose 1-phosphate (R00951, EC 3.6.1.21). Catalysed by ADP-sugar diphosphatase: NUDX14 (AT4G11980).
Starch <=> Dextrin + Maltose (R02112, EC 3.2.1.1, 3.2.1.2). Catalysed by alpha-amylase: AMY3 (AT1G69830), AMY2 (AT1G76130), AMY1 (AT4G25000); beta-amylase: BAM6 (AT2G32290), BAM7 (AT2G45880), BAM1 (AT3G23920), BAM2 (AT4G00490), BAM5 (AT4G15210), CT-BMY (AT4G17090), BMY2 (AT5G45300).
Maltose => D-Glucose. Maltose + H2O <=> 2 D-Glucose (R00028, EC 3.2.1.20). Catalysed by alpha-glucosidase: AT5G11720.
Maltose => D-Glucose + Amylose. Amylose + n D-Glucose <=> n Maltose (R05196, EC 2.4.1.25). Catalysed by 4-alpha-glucanotransferase: DPE2, DPE1.
Maltodextrin => Maltose. Maltodextrin + H2O <=> Maltose (R11262, EC 3.2.1.1, 3.2.1.2). Catalysed by alpha-amylase: AMY3, AMY2, AMY1; beta-amylase: BAM6, BAM7, BAM1, BAM2, BAM5, CT-BMY, BMY2.
UDP-glucose => D-Glucose 1-phosphate. UDP-glucose + H2O <=> UMP + D-Glucose 1-phosphate (R00287, EC 3.6.1.9). Catalysed by ectonucleotide pyrophosphatase/phosphodiesterase family member 1/3: AT4G29680.
UDP-glucose => Sucrose 6'-phosphate. UDP-glucose + D-Fructose 6-phosphate <=> UDP + Sucrose 6'-phosphate (R00766, EC 2.4.1.14). Catalysed by sucrose-phosphate synthase: SPS3F (AT1G04920), ATSPS4F (AT4G10120), SPS2F (AT5G11110), SPS1F (AT5G20280).
Sucrose 6'-phosphate => Sucrose. Sucrose 6'-phosphate + H2O <=> Sucrose + Orthophosphate (R00805, EC 3.1.3.24). Catalysed by sucrose-6-phosphatase: SPP1 (AT1G51420), AT2G35840, SPP2 (AT3G52340), AT3G54270.
Sucrose => D-Glucose + D-Fructose. Sucrose + H2O <=> D-Fructose + D-Glucose (R00801, EC 3.2.1.20, 3.2.1.26). Catalysed by alpha-glucosidase: AT5G11720; beta-fructofuranosidase: ATBETAFRUCT4 (AT1G12240), FRUCT5 (AT1G55120), AT1G62660, cwINV4 (AT2G36190), CWINV5 (AT3G13784), ATBFRUCT1 (AT3G13790), CWINV2 (AT3G52600), cwINV6 (AT5G11920); beta-fructofuranosidase: A/N-InvD (AT1G22650), CINV1 (AT1G35580), A/N-InvA (AT1G56560), A/N-InvF (AT1G72000), INVH (AT3G05820), A/N-InvC (AT3G06500), CINV2 (AT4G09510), A/N-InvB (AT4G34860), INV-E (AT5G22510).
D-Fructose => D-Fructose 6-phosphate. ATP + D-Fructose <=> ADP + D-Fructose 6-phosphate (R00760, EC 2.7.1.1, 2.7.1.4). Catalysed by hexokinase: HXK3, HKL1, HXK2, ATHXK4, HXK1, HKL3; fructokinase: AT1G06020, AT1G06030, AT1G50390, AT1G66430, AT2G31390, AT3G59480, AT4G10260, AT5G51830.
D-Fructose + UDP-glucose => Sucrose. UDP-glucose + D-Fructose <=> UDP + Sucrose (R00806, EC 2.4.1.13). Catalysed by sucrose synthase: SUS6 (AT1G73370), SUS4 (AT3G43190), SUS3 (AT4G02280), SUS1 (AT5G20830), SUS5 (AT5G37180), SUS2 (AT5G49190).
Sucrose 6-phosphate => D-Fructose + D-Glucose 6-phosphate. Sucrose 6-phosphate + H2O <=> D-Fructose + D-Glucose 6-phosphate (R03921, EC 3.2.1.26). Catalysed by beta-fructofuranosidase: ATBETAFRUCT4, FRUCT5, AT1G62660, cwINV4, CWINV5, ATBFRUCT1, CWINV2, cwINV6; beta-fructofuranosidase: A/N-InvD, CINV1, A/N-InvA, A/N-InvF, INVH, A/N-InvC, CINV2, A/N-InvB, INV-E.
1,3-beta-D-Glucan => D-Glucose. 1,3-beta-D-Glucan + H2O <=> D-Glucose + 1,3-beta-D-Glucan (R00308, EC 3.2.1.39). Catalysed by glucan endo-1,3-beta-glucosidase 1/2/3: AT1G11820, AT1G66250, AT2G01630; glucan endo-1,3-beta-glucosidase 4: AT3G13560; glucan endo-1,3-beta-glucosidase 5/6: AT4G31140, AT5G58090.
beta-D-Glucoside => D-Glucose. beta-D-Glucoside + H2O <=> D-Glucose + ROH (R03527, EC 3.2.1.21). Catalysed by beta-glucosidase: BGLU11, BGLU40, BGLU1, BGLU4, BGLU5, BGLU6, BGLU21, BGLU22, ATA27, BGLU14, BGLU33, BGLU15, BGLU28, BGLU29, BGLU17, PEN2, BGLU25, PYK10, BGLU19, AT3G47050, BGLU27, BGLU16, DIN2, BGLU7, BGLU8, BGLU3, BGLU9, BGLU10, BGLU2, BGLU31, BGLU32, BGLU24, BGLU42, BGLU12, BGLU13, BGLU41; beta-glucosidase: AT3G47000, AT3G47010, AT3G47040, AT5G04885, AT5G20940, AT5G20950; beta-glucosidase: BGLU45, BGLU46, BGLU43, BGLU44, BGLU47.

[Compounds on the reference map, across all species]
UDP-glucose; D-Glucose; D-Fructose 6-phosphate; Sucrose; D-Glucose 6-phosphate; D-Fructose; D-Glucose 1-phosphate; Cellobiose; Maltose; Isomaltose; Starch; Dextran; GDP-glucose; ADP-glucose; CDP-glucose; beta-D-Glucose 1-phosphate; alpha,alpha'-Trehalose 6-phosphate; Amylose; Dextrin; Cellulose; beta-D-Glucoside; 1,3-beta-D-Glucan; Cyclomaltodextrin; alpha,alpha-Trehalose; alpha-D-Glucose 1,6-bisphosphate; Levanbiose; Cellodextrin; Maltodextrin; Sucrose 6'-phosphate; Maltose 6'-phosphate; (2,1-beta-D-Fructosyl)n; 6-Phospho-beta-D-glucosyl-(1,4)-D-glucose; 3-Ketosucrose; Levan; 1-alpha-D-[(1->4)-alpha-D-Glucosyl](n-1)-alpha-D-glucopyranoside; Sucrose 6-phosphate; alpha-Maltose 1-phosphate

[Modules complete in this genome]
Glycogen biosynthesis, glucose-1P => glycogen/starch (M00854)

[Related pathways]
Glycolysis / Gluconeogenesis; Amino sugar and nucleotide sugar metabolism
